# Brassica rapa (part 3 of 3)

GT48 (15): BRAPAZ1V2_A07P06940.2 (fragment) [CAG7901050.1]; BRAPAZ1V2_A05P40880.2 (fragment) [CAG7877567.1]; BRAPAZ1V2_A06P11100.2 (fragment) [CAG7868870.1]; BRAPAZ1V2_A05P13950.2 (fragment) [CAG7874874.1]; BRAPAZ1V2_A09P10900.2 [CAG7860623.1]; BRAPAZ1V2_A09P79610.2 [CAG7867494.1]; BRAPAZ1V2_A09P27980.2 [CAG7862331.1]; BRAPAZ1V2_A10P26220.2 [CAG7911376.1]; BRAPAZ1V2_A09P58430.2 (fragment) [CAG7865376.1]; BRAPAZ1V2_A07P26270.2 (fragment) [CAG7902983.1]; BRAPAZ1V2_A09P02690.2 [CAG7859802.1]; BRAPAZ1V2_A10P05550.2 [CAG7909309.1]; BRAPAZ1V2_A10P04620.2 [CAG7909216.1]; BRAPAZ1V2_A03P35290.2 [CAG7882186.1]; BRAPAZ1V2_A02P05010.2 [CAG7891549.1]
GT50 (1): BRAPAZ1V2_A02P10240.2 [CAG7892072.1]
GT57 (2): BRAPAZ1V2_A04P12550.2 [CAG7906354.1]; BRAPAZ1V2_A05P04730.2 [CAG7873952.1]
GT58 (1): BRAPAZ1V2_A03P26010.2 (fragment) [CAG7881258.1]
GT59 (1): BRAPAZ1V2_A03P00760.2 [CAG7878733.1]
GT61 (14): BRAPAZ1V2_A06P50960.2 [CAG7872856.1]; BRAPAZ1V2_A05P02450.2 [CAG7873724.1]; BRAPAZ1V2_A04P07710.2 (fragment) [CAG7905870.1]; BRAPAZ1V2_A05P37560.2 [CAG7877235.1]; BRAPAZ1V2_A05P48930.2 (fragment) [CAG7878372.1]; BRAPAZ1V2_A09P26330.2 [CAG7862166.1]; BRAPAZ1V2_A10P13290.2 (fragment) [CAG7910083.1]; BRAPAZ1V2_A09P27900.2 (fragment) [CAG7862323.1]; BRAPAZ1V2_A09P47280.2 (fragment) [CAG7864261.1]; BRAPAZ1V2_A09P62910.2 [CAG7865824.1]; BRAPAZ1V2_A07P19470.2 (fragment) [CAG7902303.1]; BRAPAZ1V2_A08P25630.2 (fragment) [CAG7898897.1]; BRAPAZ1V2_A03P13990.2 [CAG7880056.1]; BRAPAZ1V2_A01P39790.2 [CAG7889903.1]
GT64 (4): BRAPAZ1V2_A10P32650.2 [CAG7912019.1]; BRAPAZ1V2_A09P61370.2 [CAG7865670.1]; BRAPAZ1V2_A02P29400.2 [CAG7893988.1]; BRAPAZ1V2_A02P01580.2 [CAG7891206.1]
GT66 (9): BRAPAZ1V2_A05P29190.2 (fragment) [CAG7876398.1]; BRAPAZ1V2_A03P61420.2 (fragment) [CAG7884799.1]; BRAPAZ1V2_A09P43290.2 (fragment) [CAG7863862.1]; BRAPAZ1V2_A08P14560.2 (fragment) [CAG7897790.1]; BRAPAZ1V2_A10P20930.2 [CAG7910847.1]; BRAPAZ1V2_A09P66450.2 (fragment) [CAG7866178.1]; BRAPAZ1V2_A09P43270.2 [CAG7863860.1]; BRAPAZ1V2_A03P09510.2 [CAG7879608.1]; BRAPAZ1V2_A02P09030.2 (fragment) [CAG7891951.1]
GT75 (13): BRAPAZ1V2_A05P02590.2 [CAG7873738.1]; BRAPAZ1V2_A05P45950.2 [CAG7878074.1]; BRAPAZ1V2_A10P24320.2 [CAG7911186.1]; BRAPAZ1V2_A10P23570.2 [CAG7911111.1]; BRAPAZ1V2_A03P23190.2 [CAG7880976.1]; BRAPAZ1V2_A01P50650.2 [CAG7890989.1]; BRAPAZ1V2_A03P32870.2 (fragment) [CAG7881944.1]; BRAPAZ1V2_A03P36430.2 [CAG7882300.1]; BRAPAZ1V2_A02P07010.2 (fragment) [CAG7891749.1]; BRAPAZ1V2_A03P07170.2 [CAG7879374.1]; BRAPAZ1V2_A03P27990.2 [CAG7881456.1]; BRAPAZ1V2_A03P07750.2 (fragment) [CAG7879432.1]; BRAPAZ1V2_A02P06520.2 [CAG7891700.1]
GT76 (2): BRAPAZ1V2_A09P76930.2 [CAG7867226.1]; BRAPAZ1V2_A08P35760.2 [CAG7899910.1]
GT77 (19): BRAPAZ1V2_A07P11270.2 [CAG7901483.1]; BRAPAZ1V2_A03P68260.2 [CAG7885483.1]; BRAPAZ1V2_A04P28250.2 [CAG7907924.1]; BRAPAZ1V2_A06P16290.2 [CAG7869389.1]; BRAPAZ1V2_A09P01330.2 [CAG7859666.1]; BRAPAZ1V2_A08P05680.2 [CAG7896902.1]; BRAPAZ1V2_A07P39350.2 [CAG7904291.1]; BRAPAZ1V2_A07P22410.2 (fragment) [CAG7902597.1]; BRAPAZ1V2_A08P32460.2 [CAG7899580.1]; BRAPAZ1V2_A10P13150.2 [CAG7910069.1]; BRAPAZ1V2_A09P22980.2 [CAG7861831.1]; BRAPAZ1V2_A08P12530.2 [CAG7897587.1]; BRAPAZ1V2_A08P12260.2 [CAG7897560.1]; BRAPAZ1V2_A03P31480.2 [CAG7881805.1]; BRAPAZ1V2_A03P31450.2 (fragment) [CAG7881802.1]; BRAPAZ1V2_A03P31980.2 [CAG7881855.1]; BRAPAZ1V2_A01P11760.2 [CAG7887100.1]; BRAPAZ1V2_A01P31660.2 [CAG7889090.1]; BRAPAZ1V2_A01P31630.2 [CAG7889087.1]
GT95 (5): BRAPAZ1V2_A10P25820.2 [CAG7911336.1]; BRAPAZ1V2_A09P06370.2 [CAG7860170.1]; BRAPAZ1V2_A02P05330.2 [CAG7891581.1]; BRAPAZ1V2_A03P06090.2 [CAG7879266.1]; BRAPAZ1V2_A02P48110.2 [CAG7895859.1]
GT96+GT96 (1): BRAPAZ1V2_A03P32410.2 [CAG7881898.1]
GT106 (44): BRAPAZ1V2_A06P49820.2 [CAG7872742.1]; BRAPAZ1V2_A06P10460.2 (fragment) [CAG7868806.1]; BRAPAZ1V2_A06P17430.2 (fragment) [CAG7869503.1]; BRAPAZ1V2_A05P50850.2 [CAG7878564.1]; BRAPAZ1V2_A04P10620.2 [CAG7906161.1]; BRAPAZ1V2_A06P09910.2 [CAG7868751.1]; BRAPAZ1V2_A06P47390.2 [CAG7872499.1]; BRAPAZ1V2_A06P57080.2 [CAG7873468.1]; BRAPAZ1V2_A05P20470.2 [CAG7875526.1]; BRAPAZ1V2_A04P29370.2 (fragment) [CAG7908036.1]; BRAPAZ1V2_A06P02390.2 [CAG7867999.1]; BRAPAZ1V2_A05P39820.2 [CAG7877461.1]; BRAPAZ1V2_A06P39440.2 [CAG7871704.1]; BRAPAZ1V2_A08P34720.2 [CAG7899806.1]; BRAPAZ1V2_A09P17630.2 [CAG7861296.1]; BRAPAZ1V2_A09P74370.2 [CAG7866970.1]; BRAPAZ1V2_A10P34580.2 [CAG7912212.1]; BRAPAZ1V2_A08P14300.2 [CAG7897764.1]; BRAPAZ1V2_A09P42420.2 [CAG7863775.1]; BRAPAZ1V2_A09P59580.2 [CAG7865491.1]; BRAPAZ1V2_A09P26280.2 (fragment) [CAG7862161.1]; BRAPAZ1V2_A09P80240.2 (fragment) [CAG7867557.1]; BRAPAZ1V2_A09P09150.2 [CAG7860448.1]; BRAPAZ1V2_A09P54300.2 [CAG7864963.1]; BRAPAZ1V2_A08P02750.2 [CAG7896609.1]; BRAPAZ1V2_A07P43930.2 [CAG7904749.1]; BRAPAZ1V2_A10P24270.2 [CAG7911181.1]; BRAPAZ1V2_A09P02920.2 (fragment) [CAG7859825.1]; BRAPAZ1V2_A09P02890.2 [CAG7859822.1]; BRAPAZ1V2_A10P03660.2 [CAG7909120.1]; BRAPAZ1V2_A09P48490.2 [CAG7864382.1]; BRAPAZ1V2_A01P15980.2 [CAG7887522.1]; BRAPAZ1V2_A01P37230.2 [CAG7889647.1]; BRAPAZ1V2_A03P07220.2 [CAG7879379.1]; BRAPAZ1V2_A03P20820.2 [CAG7880739.1]; BRAPAZ1V2_A02P00400.2 [CAG7891088.1]; BRAPAZ1V2_A01P21000.2 [CAG7888024.1]; BRAPAZ1V2_A02P39640.2 [CAG7895012.1]; BRAPAZ1V2_A01P48530.2 [CAG7890777.1]; BRAPAZ1V2_A03P33520.2 [CAG7882009.1]; BRAPAZ1V2_A02P52100.2 [CAG7896258.1]; BRAPAZ1V2_A03P35690.2 (fragment) [CAG7882226.1]; BRAPAZ1V2_A01P50640.2 [CAG7890988.1]; BRAPAZ1V2_A03P32890.2 [CAG7881946.1]
GT116 (14): BRAPAZ1V2_A07P13260.2 [CAG7901682.1]; BRAPAZ1V2_A09P49300.2 [CAG7864463.1]; BRAPAZ1V2_A08P28430.2 [CAG7899177.1]; BRAPAZ1V2_A04P27170.2 [CAG7907816.1]; BRAPAZ1V2_A08P09510.2 [CAG7897285.1]; BRAPAZ1V2_A09P42850.2 [CAG7863818.1]; BRAPAZ1V2_A08P01970.2 [CAG7896531.1]; BRAPAZ1V2_A06P01330.2 [CAG7867893.1]; BRAPAZ1V2_A02P41110.2 [CAG7895159.1]; BRAPAZ1V2_A03P16380.2 [CAG7880295.1]; BRAPAZ1V2_A10P08210.2 [CAG7909575.1]; BRAPAZ1V2_A06P57050.2 [CAG7873465.1]; BRAPAZ1V2_A02P37130.2 [CAG7894761.1]; BRAPAZ1V2_A06P53910.2 [CAG7873151.1]
GTnc (11): BRAPAZ1V2_A06P49060.2 [CAG7872666.1]; BRAPAZ1V2_A05P20330.2 [CAG7875512.1]; BRAPAZ1V2_A07P22330.2 (fragment) [CAG7902589.1]; BRAPAZ1V2_A09P52470.2 [CAG7864780.1]; BRAPAZ1V2_A08P30400.2 [CAG7899374.1]; BRAPAZ1V2_A10P32670.2 [CAG7912021.1]; BRAPAZ1V2_A01P01640.2 [CAG7886088.1]; BRAPAZ1V2_A02P17670.2 [CAG7892815.1]; BRAPAZ1V2_A01P06780.2 [CAG7886602.1]; BRAPAZ1V2_A03P31970.2 [CAG7881854.1]; BRAPAZ1V2_A02P43480.2 [CAG7895396.1]
PL1 (46): BRAPAZ1V2_A06P19520.2 (fragment) [CAG7869712.1]; BRAPAZ1V2_A07P09870.2 [CAG7901343.1]; BRAPAZ1V2_A05P47270.2 (fragment) [CAG7878206.1]; BRAPAZ1V2_A04P09900.2 [CAG7906089.1]; BRAPAZ1V2_A06P11230.2 (fragment) [CAG7868883.1]; BRAPAZ1V2_A06P09940.2 [CAG7868754.1]; BRAPAZ1V2_A03P49880.2 [CAG7883645.1]; BRAPAZ1V2_A04P05230.2 [CAG7905622.1]; BRAPAZ1V2_A06P09930.2 [CAG7868753.1]; BRAPAZ1V2_A04P09450.2 [CAG7906044.1]; BRAPAZ1V2_A06P48990.2 [CAG7872659.1]; BRAPAZ1V2_A06P37060.2 [CAG7871466.1]; BRAPAZ1V2_A09P04580.2 [CAG7859991.1]; BRAPAZ1V2_A10P29010.2 [CAG7911655.1]; BRAPAZ1V2_A09P58630.2 [CAG7865396.1]; BRAPAZ1V2_A08P07220.2 [CAG7897056.1]; BRAPAZ1V2_A08P34530.2 [CAG7899787.1]; BRAPAZ1V2_A08P17520.2 [CAG7898086.1]; BRAPAZ1V2_A09P74810.2 [CAG7867014.1]; BRAPAZ1V2_A10P32940.2 [CAG7912048.1]; BRAPAZ1V2_A07P24270.2 [CAG7902783.1]; BRAPAZ1V2_A08P39210.2 [CAG7900255.1]; BRAPAZ1V2_A09P80310.2 [CAG7867564.1]; BRAPAZ1V2_A07P34600.2 [CAG7903816.1]; BRAPAZ1V2_A09P08560.2 [CAG7860389.1]; BRAPAZ1V2_A07P36750.2 (fragment) [CAG7904031.1]; BRAPAZ1V2_A09P60420.2 [CAG7865575.1]; BRAPAZ1V2_A08P23730.2 [CAG7898707.1]; BRAPAZ1V2_A09P25960.2 [CAG7862129.1]; BRAPAZ1V2_A07P23330.2 [CAG7902689.1]; BRAPAZ1V2_A10P03350.2 [CAG7909089.1]; BRAPAZ1V2_A10P24720.2 [CAG7911226.1]; BRAPAZ1V2_A08P07670.2 (fragment) [CAG7897101.1]; BRAPAZ1V2_A09P03270.2 [CAG7859860.1]; BRAPAZ1V2_A02P46090.2 [CAG7895657.1]; BRAPAZ1V2_A01P16170.2 [CAG7887541.1]; BRAPAZ1V2_A02P14260.2 [CAG7892474.1]; BRAPAZ1V2_A03P06830.2 [CAG7879340.1]; BRAPAZ1V2_A03P01670.2 (fragment) [CAG7878824.1]; BRAPAZ1V2_A03P32620.2 [CAG7881919.1]; BRAPAZ1V2_A01P13370.2 [CAG7887261.1]; BRAPAZ1V2_A02P40990.2 [CAG7895147.1]; BRAPAZ1V2_A01P50900.2 (fragment) [CAG7891014.1]; BRAPAZ1V2_A02P43540.2 [CAG7895402.1]; BRAPAZ1V2_A02P06230.2 [CAG7891671.1]; BRAPAZ1V2_A02P19630.2 [CAG7893011.1]
PL4 (10): BRAPAZ1V2_A06P06970.2 [CAG7868457.1]; BRAPAZ1V2_A06P06960.2 (fragment) [CAG7868456.1]; BRAPAZ1V2_A06P06990.2 [CAG7868459.1]; BRAPAZ1V2_A08P36890.2 (fragment) [CAG7900023.1]; BRAPAZ1V2_A08P25550.2 [CAG7898889.1]; BRAPAZ1V2_A08P25560.2 [CAG7898890.1]; BRAPAZ1V2_A09P69920.2 [CAG7866525.1]; BRAPAZ1V2_A07P26290.2 [CAG7902985.1]; BRAPAZ1V2_A01P15890.2 [CAG7887513.1]; BRAPAZ1V2_A01P01150.2 [CAG7886039.1]
PL4+PL4 (1): BRAPAZ1V2_A08P25510.2 [CAG7898885.1]
CE8 (102): BRAPAZ1V2_A06P47800.2 [CAG7872540.1]; BRAPAZ1V2_A06P38510.2 [CAG7871611.1]; BRAPAZ1V2_A05P09320.2 [CAG7874411.1]; BRAPAZ1V2_A06P19380.2 [CAG7869698.1]; BRAPAZ1V2_A05P00830.2 [CAG7873562.1]; BRAPAZ1V2_A05P48350.2 [CAG7878314.1]; BRAPAZ1V2_A06P52840.2 [CAG7873044.1]; BRAPAZ1V2_A04P33750.2 [CAG7908474.1]; BRAPAZ1V2_A05P18440.2 [CAG7875323.1]; BRAPAZ1V2_A04P36310.2 [CAG7908730.1]; BRAPAZ1V2_A06P00810.2 [CAG7867841.1]; BRAPAZ1V2_A05P03580.2 [CAG7873837.1]; BRAPAZ1V2_A06P44840.2 [CAG7872244.1]; BRAPAZ1V2_A04P36080.2 [CAG7908707.1]; BRAPAZ1V2_A05P47370.2 [CAG7878216.1]; BRAPAZ1V2_A04P02570.2 [CAG7905356.1]; BRAPAZ1V2_A05P18450.2 [CAG7875324.1]; BRAPAZ1V2_A06P44650.2 (fragment) [CAG7872225.1]; BRAPAZ1V2_A03P47890.2 [CAG7883446.1]; BRAPAZ1V2_A06P34920.2 [CAG7871252.1]; BRAPAZ1V2_A04P17620.2 [CAG7906861.1]; BRAPAZ1V2_A10P04380.2 [CAG7909192.1]; BRAPAZ1V2_A09P66850.2 [CAG7866218.1]; BRAPAZ1V2_A10P13450.2 [CAG7910099.1]; BRAPAZ1V2_A08P39990.2 [CAG7900333.1]; BRAPAZ1V2_A09P03840.2 [CAG7859917.1]; BRAPAZ1V2_A10P30260.2 [CAG7911780.1]; BRAPAZ1V2_A09P01650.2 [CAG7859698.1]; BRAPAZ1V2_A09P70700.2 [CAG7866603.1]; BRAPAZ1V2_A10P09440.2 [CAG7909698.1]; BRAPAZ1V2_A10P30250.2 [CAG7911779.1]; BRAPAZ1V2_A08P13750.2 [CAG7897709.1]; BRAPAZ1V2_A10P28760.2 (fragment) [CAG7911630.1]; BRAPAZ1V2_A09P80100.2 (fragment) [CAG7867543.1]; BRAPAZ1V2_A09P20150.2 (fragment) [CAG7861548.1]; BRAPAZ1V2_A10P20900.2 [CAG7910844.1]; BRAPAZ1V2_A09P53570.2 [CAG7864890.1]; BRAPAZ1V2_A09P65520.2 [CAG7866085.1]; BRAPAZ1V2_A09P01640.2 (fragment) [CAG7859697.1]; BRAPAZ1V2_A10P09450.2 [CAG7909699.1]; BRAPAZ1V2_A09P20160.2 (fragment) [CAG7861549.1]; BRAPAZ1V2_A09P09180.2 (fragment) [CAG7860451.1]; BRAPAZ1V2_A10P32220.2 [CAG7911976.1]; BRAPAZ1V2_A09P20130.2 [CAG7861546.1]; BRAPAZ1V2_A08P19700.2 [CAG7898304.1]; BRAPAZ1V2_A09P64020.2 [CAG7865935.1]; BRAPAZ1V2_A09P77090.2 [CAG7867242.1]; BRAPAZ1V2_A08P17660.2 [CAG7898100.1]; BRAPAZ1V2_A08P36050.2 [CAG7899939.1]; BRAPAZ1V2_A10P11260.2 [CAG7909880.1]; BRAPAZ1V2_A07P27740.2 [CAG7903130.1]; BRAPAZ1V2_A09P01660.2 [CAG7859699.1]; BRAPAZ1V2_A10P01500.2 [CAG7908904.1]; BRAPAZ1V2_A09P05470.2 [CAG7860080.1]; BRAPAZ1V2_A03P26960.2 [CAG7881353.1]; BRAPAZ1V2_A02P46240.2 [CAG7895672.1]; BRAPAZ1V2_A01P43250.2 (fragment) [CAG7890249.1]; BRAPAZ1V2_A03P02040.2 [CAG7878861.1]; BRAPAZ1V2_A02P09060.2 [CAG7891954.1]; BRAPAZ1V2_A01P34090.2 [CAG7889333.1]; BRAPAZ1V2_A03P25760.2 [CAG7881233.1]; BRAPAZ1V2_A02P02640.2 [CAG7891312.1]; BRAPAZ1V2_A02P44440.2 [CAG7895492.1]; BRAPAZ1V2_A03P35060.2 [CAG7882163.1]; BRAPAZ1V2_A01P43190.2 [CAG7890243.1]; BRAPAZ1V2_A03P29890.2 [CAG7881646.1]; BRAPAZ1V2_A02P38860.2 [CAG7894934.1]; BRAPAZ1V2_A03P43680.2 [CAG7883025.1]; BRAPAZ1V2_A02P31410.2 (fragment) [CAG7894189.1]; BRAPAZ1V2_A01P29820.2 [CAG7888906.1]; BRAPAZ1V2_A02P18060.2 (fragment) [CAG7892854.1]; BRAPAZ1V2_A01P43200.2 (fragment) [CAG7890244.1]; BRAPAZ1V2_A02P14350.2 [CAG7892483.1]; BRAPAZ1V2_A02P15560.2 (fragment) [CAG7892604.1]; BRAPAZ1V2_A01P14760.2 [CAG7887400.1]; BRAPAZ1V2_A01P26920.2 [CAG7888616.1]; BRAPAZ1V2_A02P16000.2 [CAG7892648.1]; BRAPAZ1V2_A03P26970.2 [CAG7881354.1]; BRAPAZ1V2_A03P24890.2 [CAG7881146.1]; BRAPAZ1V2_A03P03200.2 [CAG7878977.1]; BRAPAZ1V2_A03P36780.2 [CAG7882335.1]; BRAPAZ1V2_A01P30160.2 (fragment) [CAG7888940.1]; BRAPAZ1V2_A02P02630.2 [CAG7891311.1]; BRAPAZ1V2_A01P49730.2 [CAG7890897.1]; BRAPAZ1V2_A02P17250.2 [CAG7892773.1]; BRAPAZ1V2_A02P03540.2 [CAG7891402.1]; BRAPAZ1V2_A01P30080.2 [CAG7888932.1]; BRAPAZ1V2_A03P34320.2 [CAG7882089.1]; BRAPAZ1V2_A01P05000.2 [CAG7886424.1]; BRAPAZ1V2_A01P43170.2 [CAG7890241.1]; BRAPAZ1V2_A03P38830.2 [CAG7882540.1]; BRAPAZ1V2_A01P25640.2 [CAG7888488.1]; BRAPAZ1V2_A03P16070.2 [CAG7880264.1]; BRAPAZ1V2_A01P40870.2 (fragment) [CAG7890011.1]; BRAPAZ1V2_A03P02050.2 [CAG7878862.1]; BRAPAZ1V2_A02P09780.2 [CAG7892026.1]; BRAPAZ1V2_A01P46280.2 [CAG7890552.1]; BRAPAZ1V2_A03P38820.2 [CAG7882539.1]; BRAPAZ1V2_A03P04170.2 (fragment) [CAG7879074.1]; BRAPAZ1V2_A03P40250.2 [CAG7882682.1]; BRAPAZ1V2_A01P46270.2 [CAG7890551.1]; BRAPAZ1V2_A01P43210.2 (fragment) [CAG7890245.1]
CE11 (1): BRAPAZ1V2_A08P29450.2 [CAG7899279.1]
CE13 (20): BRAPAZ1V2_A07P04640.2 [CAG7900820.1]; BRAPAZ1V2_A05P48150.2 [CAG7878294.1]; BRAPAZ1V2_A04P00740.2 [CAG7905173.1]; BRAPAZ1V2_A06P06510.2 (fragment) [CAG7868411.1]; BRAPAZ1V2_A06P44480.2 [CAG7872208.1]; BRAPAZ1V2_A06P42080.2 [CAG7871968.1]; BRAPAZ1V2_A08P16250.2 [CAG7897959.1]; BRAPAZ1V2_A08P37070.2 [CAG7900041.1]; BRAPAZ1V2_A09P05810.2 [CAG7860114.1]; BRAPAZ1V2_A09P66760.2 [CAG7866209.1]; BRAPAZ1V2_A08P16260.2 [CAG7897960.1]; BRAPAZ1V2_A09P20410.2 [CAG7861574.1]; BRAPAZ1V2_A01P11310.2 [CAG7887055.1]; BRAPAZ1V2_A03P36090.2 [CAG7882266.1]; BRAPAZ1V2_A01P11300.2 [CAG7887054.1]; BRAPAZ1V2_A02P36320.2 [CAG7894680.1]; BRAPAZ1V2_A03P34490.2 [CAG7882106.1]; BRAPAZ1V2_A02P16230.2 [CAG7892671.1]; BRAPAZ1V2_A01P47030.2 [CAG7890627.1]; BRAPAZ1V2_A02P49070.2 [CAG7895955.1]
AA1 (22): BRAPAZ1V2_A05P45710.2 [CAG7878050.1]; BRAPAZ1V2_A05P44120.2 [CAG7877891.1]; BRAPAZ1V2_A04P24160.2 [CAG7907515.1]; BRAPAZ1V2_A05P16650.2 [CAG7875144.1]; BRAPAZ1V2_A05P15680.2 [CAG7875047.1]; BRAPAZ1V2_A04P35770.2 [CAG7908676.1]; BRAPAZ1V2_A08P33180.2 [CAG7899652.1]; BRAPAZ1V2_A10P31860.2 [CAG7911940.1]; BRAPAZ1V2_A10P18090.2 [CAG7910563.1]; BRAPAZ1V2_A10P16930.2 [CAG7910447.1]; BRAPAZ1V2_A10P33700.2 [CAG7912124.1]; BRAPAZ1V2_A10P28960.2 [CAG7911650.1]; BRAPAZ1V2_A10P29990.2 [CAG7911753.1]; BRAPAZ1V2_A02P00920.2 [CAG7891140.1]; BRAPAZ1V2_A02P01890.2 [CAG7891237.1]; BRAPAZ1V2_A02P00370.2 [CAG7891085.1]; BRAPAZ1V2_A02P00440.2 (fragment) [CAG7891092.1]; BRAPAZ1V2_A03P00530.2 [CAG7878710.1]; BRAPAZ1V2_A02P45460.2 [CAG7895594.1]; BRAPAZ1V2_A02P11390.2 [CAG7892187.1]; BRAPAZ1V2_A03P11400.2 [CAG7879797.1]; BRAPAZ1V2_A03P00520.2 [CAG7878709.1]
AA2 (8): BRAPAZ1V2_A03P46510.2 [CAG7883308.1]; BRAPAZ1V2_A03P64970.2 [CAG7885154.1]; BRAPAZ1V2_A09P32890.2 [CAG7862822.1]; BRAPAZ1V2_A09P78830.2 [CAG7867416.1]; BRAPAZ1V2_A08P37920.2 [CAG7900126.1]; BRAPAZ1V2_A07P44960.2 [CAG7904852.1]; BRAPAZ1V2_A01P02780.2 [CAG7886202.1]; BRAPAZ1V2_A01P46960.2 [CAG7890620.1]
AA5 (13): BRAPAZ1V2_A06P11240.2 [CAG7868884.1]; BRAPAZ1V2_A10P21030.2 (fragment) [CAG7910857.1]; BRAPAZ1V2_A08P32260.2 [CAG7899560.1]; BRAPAZ1V2_A07P17920.2 [CAG7902148.1]; BRAPAZ1V2_A07P17910.2 [CAG7902147.1]; BRAPAZ1V2_A09P74800.2 [CAG7867013.1]; BRAPAZ1V2_A07P36290.2 [CAG7903985.1]; BRAPAZ1V2_A07P23760.2 [CAG7902732.1]; BRAPAZ1V2_A07P43290.2 [CAG7904685.1]; BRAPAZ1V2_A01P29100.2 [CAG7888834.1]; BRAPAZ1V2_A02P19200.2 [CAG7892968.1]; BRAPAZ1V2_A02P25750.2 [CAG7893623.1]; BRAPAZ1V2_A02P08960.2 [CAG7891944.1]
AA6 (11): BRAPAZ1V2_A03P66390.2 [CAG7885296.1]; BRAPAZ1V2_A04P07880.2 (fragment) [CAG7905887.1]; BRAPAZ1V2_A09P52180.2 (fragment) [CAG7864751.1]; BRAPAZ1V2_A10P10350.2 (fragment) [CAG7909789.1]; BRAPAZ1V2_A08P16500.2 (fragment) [CAG7897984.1]; BRAPAZ1V2_A10P12290.2 [CAG7909983.1]; BRAPAZ1V2_A02P15080.2 [CAG7892556.1]; BRAPAZ1V2_A01P18780.2 (fragment) [CAG7887802.1]; BRAPAZ1V2_A01P02230.2 [CAG7886147.1]; BRAPAZ1V2_A03P14520.2 [CAG7880109.1]; BRAPAZ1V2_A02P12200.2 [CAG7892268.1]
AAnc (6): BRAPAZ1V2_A10P19890.2 [CAG7910743.1]; BRAPAZ1V2_A10P19870.2 [CAG7910741.1]; BRAPAZ1V2_A10P19880.2 [CAG7910742.1]; BRAPAZ1V2_A01P40520.2 [CAG7889976.1]; BRAPAZ1V2_A02P09950.2 [CAG7892043.1]; BRAPAZ1V2_A02P09940.2 [CAG7892042.1]
CBM18 (1): BRAPAZ1V2_A03P33890.2 [CAG7882046.1]
CBM18+GH19 (16): BRAPAZ1V2_A05P03920.2 [CAG7873871.1]; BRAPAZ1V2_A05P03930.2 [CAG7873872.1]; BRAPAZ1V2_A05P10410.2 [CAG7874520.1]; BRAPAZ1V2_A09P20650.2 [CAG7861598.1]; BRAPAZ1V2_A10P08580.2 [CAG7909612.1]; BRAPAZ1V2_A09P59850.2 [CAG7865518.1]; BRAPAZ1V2_A03P37670.2 [CAG7882424.1]; BRAPAZ1V2_A03P24220.2 [CAG7881079.1]; BRAPAZ1V2_A03P19400.2 [CAG7880597.1]; BRAPAZ1V2_A03P24180.2 [CAG7881075.1]; BRAPAZ1V2_A03P24190.2 [CAG7881076.1]; BRAPAZ1V2_A03P24150.2 [CAG7881072.1]; BRAPAZ1V2_A03P24160.2 [CAG7881073.1]; BRAPAZ1V2_A03P24200.2 [CAG7881077.1]; BRAPAZ1V2_A01P44940.2 [CAG7890418.1]; BRAPAZ1V2_A03P16970.2 [CAG7880354.1]
CBM20 (4): BRAPAZ1V2_A09P05910.2 [CAG7860124.1]; BRAPAZ1V2_A03P22760.2 (fragment) [CAG7880933.1]; BRAPAZ1V2_A03P00460.2 [CAG7878703.1]; BRAPAZ1V2_A02P47510.2 [CAG7895799.1]
CBM43 (39): BRAPAZ1V2_A06P41240.2 [CAG7871884.1]; BRAPAZ1V2_A06P50890.2 [CAG7872849.1]; BRAPAZ1V2_A06P41280.2 [CAG7871888.1]; BRAPAZ1V2_A04P24790.2 [CAG7907578.1]; BRAPAZ1V2_A04P34280.2 [CAG7908527.1]; BRAPAZ1V2_A06P41200.2 [CAG7871880.1]; BRAPAZ1V2_A04P34290.2 [CAG7908528.1]; BRAPAZ1V2_A06P41250.2 [CAG7871885.1]; BRAPAZ1V2_A06P06450.2 [CAG7868405.1]; BRAPAZ1V2_A04P09630.2 [CAG7906062.1]; BRAPAZ1V2_A04P10850.2 [CAG7906184.1]; BRAPAZ1V2_A07P25710.2 [CAG7902927.1]; BRAPAZ1V2_A09P02810.2 [CAG7859814.1]; BRAPAZ1V2_A09P07520.2 [CAG7860285.1]; BRAPAZ1V2_A08P32930.2 [CAG7899627.1]; BRAPAZ1V2_A10P29730.2 [CAG7911727.1]; BRAPAZ1V2_A09P63520.2 (fragment) [CAG7865885.1]; BRAPAZ1V2_A07P46450.2 [CAG7905001.1]; BRAPAZ1V2_A09P75390.2 [CAG7867072.1]; BRAPAZ1V2_A07P38010.2 [CAG7904157.1]; BRAPAZ1V2_A09P27410.2 (fragment) [CAG7862274.1]; BRAPAZ1V2_A09P48300.2 (fragment) [CAG7864363.1]; BRAPAZ1V2_A09P27330.2 [CAG7862266.1]; BRAPAZ1V2_A08P37110.2 [CAG7900045.1]; BRAPAZ1V2_A09P55490.2 [CAG7865082.1]; BRAPAZ1V2_A07P33800.2 [CAG7903736.1]; BRAPAZ1V2_A09P27390.2 (fragment) [CAG7862272.1]; BRAPAZ1V2_A09P75380.2 [CAG7867071.1]; BRAPAZ1V2_A08P27690.2 [CAG7899103.1]; BRAPAZ1V2_A07P45670.2 [CAG7904923.1]; BRAPAZ1V2_A08P05780.2 [CAG7896912.1]; BRAPAZ1V2_A08P34840.2 [CAG7899818.1]; BRAPAZ1V2_A03P28740.2 [CAG7881531.1]; BRAPAZ1V2_A02P44700.2 [CAG7895518.1]; BRAPAZ1V2_A03P15510.2 [CAG7880208.1]; BRAPAZ1V2_A02P28530.2 [CAG7893901.1]; BRAPAZ1V2_A02P49610.2 [CAG7896009.1]; BRAPAZ1V2_A03P28760.2 [CAG7881533.1]; BRAPAZ1V2_A02P21080.2 [CAG7893156.1]
CBM45+CBM45 (4): BRAPAZ1V2_A09P77490.2 [CAG7867282.1]; BRAPAZ1V2_A08P23810.2 [CAG7898715.1]; BRAPAZ1V2_A08P36360.2 [CAG7899970.1]; BRAPAZ1V2_A01P15900.2 [CAG7887514.1]
CBM45+CBM45+GH13 (1): BRAPAZ1V2_A07P38630.2 [CAG7904219.1]
CBM48 (9): BRAPAZ1V2_A04P13730.2 [CAG7906472.1]; BRAPAZ1V2_A04P07920.2 [CAG7905891.1]; BRAPAZ1V2_A09P57530.2 (fragment) [CAG7865286.1]; BRAPAZ1V2_A10P33610.2 [CAG7912115.1]; BRAPAZ1V2_A09P57580.2 [CAG7865291.1]; BRAPAZ1V2_A08P37420.2 [CAG7900076.1]; BRAPAZ1V2_A09P57560.2 (fragment) [CAG7865289.1]; BRAPAZ1V2_A03P32550.2 (fragment) [CAG7881912.1]; BRAPAZ1V2_A03P32530.2 [CAG7881910.1]
CBM48+GH13 (6): BRAPAZ1V2_A04P29160.2 [CAG7908015.1]; BRAPAZ1V2_A10P33510.2 [CAG7912105.1]; BRAPAZ1V2_A10P32800.2 (fragment) [CAG7912034.1]; BRAPAZ1V2_A10P01920.2 [CAG7908946.1]; BRAPAZ1V2_A08P39820.2 (fragment) [CAG7900316.1]; BRAPAZ1V2_A03P28490.2 [CAG7881506.1]
CBM50 (2): BRAPAZ1V2_A06P02240.2 [CAG7867984.1]; BRAPAZ1V2_A08P02630.2 [CAG7896597.1]
CBM53+CBM53+CBM53+GT5 (1): BRAPAZ1V2_A08P35850.2 [CAG7899919.1]
CBM95+GT92 (5): BRAPAZ1V2_A06P54960.2 [CAG7873256.1]; BRAPAZ1V2_A08P16590.2 [CAG7897993.1]; BRAPAZ1V2_A01P11910.2 [CAG7887115.1]; BRAPAZ1V2_A03P18690.2 [CAG7880526.1]; BRAPAZ1V2_A05P12220.2 [CAG7874701.1]
CBMnc (14): BRAPAZ1V2_A07P07910.2 [CAG7901147.1]; BRAPAZ1V2_A05P40710.2 [CAG7877550.1]; BRAPAZ1V2_A07P39060.2 [CAG7904262.1]; BRAPAZ1V2_A07P21780.2 [CAG7902534.1]; BRAPAZ1V2_A09P47080.2 [CAG7864241.1]; BRAPAZ1V2_A08P00120.2 [CAG7896346.1]; BRAPAZ1V2_A07P25850.2 [CAG7902941.1]; BRAPAZ1V2_A09P21830.2 [CAG7861716.1]; BRAPAZ1V2_A09P48040.2 [CAG7864337.1]; BRAPAZ1V2_A03P39160.2 [CAG7882573.1]; BRAPAZ1V2_A02P37820.2 (fragment) [CAG7894830.1]; BRAPAZ1V2_A02P34840.2 [CAG7894532.1]; BRAPAZ1V2_A03P39140.2 [CAG7882571.1]; BRAPAZ1V2_A02P19990.2 [CAG7893047.1]
CBMnc+CBMnc (9): BRAPAZ1V2_A06P56700.2 [CAG7873430.1]; BRAPAZ1V2_A04P13040.2 [CAG7906403.1]; BRAPAZ1V2_A04P15950.2 [CAG7906694.1]; BRAPAZ1V2_A04P17540.2 [CAG7906853.1]; BRAPAZ1V2_A09P51280.2 [CAG7864661.1]; BRAPAZ1V2_A09P49170.2 [CAG7864450.1]; BRAPAZ1V2_A09P57150.2 [CAG7865248.1]; BRAPAZ1V2_A01P23910.2 [CAG7888315.1]; BRAPAZ1V2_A02P21850.2 [CAG7893233.1]
CBMnc+CBMnc+CBMnc+CBMnc+GH10 (1): BRAPAZ1V2_A09P77860.2 [CAG7867319.1]
CBMnc+CBMnc+CBMnc+GH10 (1): BRAPAZ1V2_A09P19850.2 [CAG7861518.1]
CBMnc+CBMnc+GH10 (1): BRAPAZ1V2_A09P33040.2 [CAG7862837.1]
CBMnc+GH10 (2): BRAPAZ1V2_A08P26730.2 [CAG7899007.1]; BRAPAZ1V2_A03P63880.2 [CAG7885045.1]
CBMnc+GH10+CBMnc+GH10+CBMnc+GH10 (1): BRAPAZ1V2_A08P19360.2 (fragment) [CAG7898270.1]